Pathway: Bile secretion - Dipodomys spectabilis (banner-tailed kangaroo rat)
KEGG pathway dsp04976
Organism: Dipodomys spectabilis (banner-tailed kangaroo rat) (Eukaryotes > Animals > Mammals > Rodents)
Derived from the reference map by orthology, which does not show that the pathway is active here.
Class: Organismal Systems > Digestive system

Bile is a vital secretion, essential for digestion and absorption of fats and fat-soluble vitamins in the small intestine. Moreover, bile is an important route of elimination for excess cholesterol and many waste product, bilirubin, drugs and toxic compounds. Bile secretion depends on the function of membrane transport systems in hepatocytes and cholangiocytes and on the structural and functional integrity of the biliary tree. The hepatocytes generate the so-called primary bile in their canaliculi. Cholangiocytes modify the canalicular bile by secretory and reabsorptive processes as bile passes through the bile ducts. The main solutes in bile are bile acids, which stimulate bile secretion osmotically, as well as facilitate the intestinal absorption of dietary lipids by their detergent properties. Bile acids are also important signalling molecules. Through the activation of nuclear receptors, they regulate their own synthesis and transport rates.

## Interactions and regulation (reference wiring, genes placed by orthology)
* Key: -> activation, -| inhibition, => induced expression, =| repressed expression, --- binding, -+- dissociation, ..> indirect effect, -/- lost interaction, ... state change.
* Cholic acid/Chenodeoxycholate/Taurocholate --- Nr1h4
* Nr1h4 --- Rxra
* Nr1h4 => Nr0b2; Abcb11; Abcc2
* Nr0b2 =| 122095949 [CYP7A1]; Slco1b3; Slc10a1
* Nr1h4 => 122111906 [ABCB4]; the complex of Slc51a + Slc51b
* Sct -> Sctr
* Sctr -> 122124612 [GNAS]/122124614 [GNAS]
* 122124612 [GNAS]/122124614 [GNAS] -> Adcy1 group (Adcy1, Adcy2, Adcy3, Adcy4, Adcy5, Adcy6, Adcy7, Adcy8, Adcy9)
* Adcy1 group -> 3',5'-Cyclic AMP
* 3',5'-Cyclic AMP -> Prkacb/Prkaca
* Prkacb/Prkaca -> Cftr

## Genes
* Hmgcr (122117118): 3-hydroxy-3-methylglutaryl-Coenzyme A reductase isoform X1 [K00021; EC 1.1.1.34]
* 122095949: cholesterol 7-alpha-monooxygenase isoform X1 [K00489; EC 1.14.14.23]
* Baat (122122419): LOW QUALITY PROTEIN: bile acid-CoA:amino acid N-acyltransferase [K00659; EC 2.3.1.65, 3.1.2.27, 3.1.2.2]
* 122123761: bile acid-CoA:amino acid N-acyltransferase-like isoform X1 [K00659; EC 2.3.1.65, 3.1.2.27, 3.1.2.2]
* 122106621: UDP-glucuronosyltransferase 2B15-like isoform X1 [K00699; EC 2.4.1.17]
* 122106622: UDP-glucuronosyltransferase 2B15-like isoform X1 [K00699; EC 2.4.1.17]
* 122106623: UDP-glucuronosyltransferase 2B15-like [K00699; EC 2.4.1.17]
* 122106624: UDP-glucuronosyltransferase 2B15-like isoform X1 [K00699; EC 2.4.1.17]
* 122106641: UDP-glucuronosyltransferase 2B15-like [K00699; EC 2.4.1.17]
* 122106682: UDP-glucuronosyltransferase 2A2 isoform X1 [K00699; EC 2.4.1.17]
* 122106689: LOW QUALITY PROTEIN: UDP-glucuronosyltransferase 2B31-like [K00699; EC 2.4.1.17]
* 122106690: UDP-glucuronosyltransferase 2B31-like isoform X1 [K00699; EC 2.4.1.17]
* 122106726: UDP-glucuronosyltransferase 2A3-like [K00699; EC 2.4.1.17]
* 122106780: UDP-glucuronosyltransferase 2B31-like isoform X1 [K00699; EC 2.4.1.17]
* 122106781: UDP-glucuronosyltransferase 2B31-like [K00699; EC 2.4.1.17]
* 122106782: UDP-glucuronosyltransferase 2B31-like isoform X1 [K00699; EC 2.4.1.17]
* 122106783: UDP-glucuronosyltransferase 2B17-like isoform X1 [K00699; EC 2.4.1.17]
* 122106784: LOW QUALITY PROTEIN: UDP-glucuronosyltransferase 2B31-like [K00699; EC 2.4.1.17]
* 122106894: UDP-glucuronosyltransferase 2B15-like isoform X1 [K00699; EC 2.4.1.17]
* 122107325: UDP-glucuronosyltransferase 1-2-like [K00699; EC 2.4.1.17]
* 122107326: UDP-glucuronosyltransferase 1A5-like isoform X1 [K00699; EC 2.4.1.17]
* 122107524: UDP-glucuronosyltransferase 1A9-like [K00699; EC 2.4.1.17]
* 122107525: LOW QUALITY PROTEIN: UDP-glucuronosyltransferase 1A7-like [K00699; EC 2.4.1.17]
* Ephx1 (122102745): epoxide hydrolase 1 [K01253; EC 3.3.2.9]
* Fxyd2 (122110287): sodium/potassium-transporting ATPase subunit gamma isoform X1 [K01538]
* Atp1a3 (122097361): sodium/potassium-transporting ATPase subunit alpha-3 [K01539; EC 7.2.2.13]
* Atp1a4 (122109204): sodium/potassium-transporting ATPase subunit alpha-4 [K01539; EC 7.2.2.13]
* 122109693: sodium/potassium-transporting ATPase subunit alpha-2 isoform X1 [K01539; EC 7.2.2.13]
* Atp1a1 (122118322): sodium/potassium-transporting ATPase subunit alpha-1 isoform X1 [K01539; EC 7.2.2.13]
* Atp1b3 (122095270): sodium/potassium-transporting ATPase subunit beta-3 [K01540]
* Atp1b4 (122095401): protein ATP1B4 isoform X1 [K01540]
* 122098267: sodium/potassium-transporting ATPase subunit beta-3-like [K01540]
* Atp1b2 (122100434): sodium/potassium-transporting ATPase subunit beta-2 [K01540]
* Atp1b1 (122103692): sodium/potassium-transporting ATPase subunit beta-1 [K01540]
* Prkacb (122104508): cAMP-dependent protein kinase catalytic subunit beta isoform X1 [K04345; EC 2.7.11.11]
* Prkaca (122119798): cAMP-dependent protein kinase catalytic subunit alpha isoform X1 [K04345; EC 2.7.11.11]
* Sctr (122112382): secretin receptor [K04588]
* 122124612: guanine nucleotide-binding protein G(s) subunit alpha isoform X1 [K04632]
* 122124614: neuroendocrine secretory protein 55-like [K04632]
* Kcnn2 (122101981): potassium intermediate/small conductance calcium-activated channel subfamily N member 2 [K04943]
* Cftr (122121761): cystic fibrosis transmembrane conductance regulator [K05031; EC 5.6.1.6]
* Slco1b3 (122102016): LOW QUALITY PROTEIN: solute carrier organic anion transporter family member 1B3 [K05043]
* Sct (122095031): secretin [K05263]
* Abcb1 (122111774): ATP-dependent translocase ABCB1 [K05658; EC 7.6.2.2]
* 122111776: ATP-dependent translocase ABCB1-like [K05658; EC 7.6.2.2]
* 122111906: phosphatidylcholine translocator ABCB4 isoform X1 [K05659; EC 7.6.2.2]
* Abcb11 (122120098): bile salt export pump isoform X1 [K05664]
* Abcc2 (122115736): ATP-binding cassette sub-family C member 2 isoform X1 [K05666]
* Abcc3 (122103218): ATP-binding cassette sub-family C member 3 isoform X1 [K05667]
* Abcc4 (122110137): ATP-binding cassette sub-family C member 4 [K05673]
* Abcg2 (122097871): broad substrate specificity ATP-binding cassette transporter ABCG2 [K05681]
* Abcg5 (122104571): ATP-binding cassette sub-family G member 5 [K05683]
* Abcg8 (122104567): ATP-binding cassette sub-family G member 8 isoform X1 [K05684]
* Slc9a1 (122115294): sodium/hydrogen exchanger 1 [K05742]
* Slc2a1 (122106804): solute carrier family 2, facilitated glucose transporter member 1 [K07299]
* Adcy1 (122128067): adenylate cyclase type 1 [K08041; EC 4.6.1.1]
* Adcy2 (122120987): adenylate cyclase type 2 [K08042; EC 4.6.1.1]
* Adcy3 (122122500): adenylate cyclase type 3 isoform X1 [K08043; EC 4.6.1.1]
* Adcy4 (122113375): adenylate cyclase type 4 [K08044; EC 4.6.1.1]
* Adcy5 (122097950): adenylate cyclase type 5 [K08045; EC 4.6.1.1]
* Adcy6 (122106258): adenylate cyclase type 6 isoform X1 [K08046; EC 4.6.1.1]
* Adcy7 (122119361): adenylate cyclase type 7 isoform X1 [K08047; EC 4.6.1.1]
* Adcy8 (122125337): adenylate cyclase type 8 isoform X1 [K08048; EC 4.6.1.1]
* Adcy9 (122123783): adenylate cyclase type 9 isoform X1 [K08049; EC 4.6.1.1]
* 122116127: solute carrier family 22 member 1-like [K08198]
* Slc22a7 (122101641): solute carrier family 22 member 7 isoform X1 [K08204]
* Slc22a8 (122104675): solute carrier family 22 member 8 isoform X1 [K08205]
* Rxra (122108988): retinoic acid receptor RXR-alpha [K08524]
* Nr1h4 (122119168): bile acid receptor isoform X1 [K08537]
* Nr0b2 (122115282): nuclear receptor subfamily 0 group B member 2 [K08563]
* Slc27a5 (122110673): bile acyl-CoA synthetase [K08748; EC 6.2.1.7]
* Aqp1 (122120773): aquaporin-1 [K09864]
* Aqp4 (122104312): aquaporin-4 isoform X1 [K09866]
* Aqp8 (122116184): aquaporin-8 [K09869]
* Aqp9 (122114575): aquaporin-9 [K09877]
* 122125685: sulfotransferase 2A1-like [K11822; EC 2.8.2.14]
* 122125761: sulfotransferase 2A1-like [K11822; EC 2.8.2.14]
* 122125762: 3-beta-hydroxysteroid sulfotransferase-like isoform X1 [K11822; EC 2.8.2.14]
* 122125763: sulfotransferase 2A1-like [K11822; EC 2.8.2.14]
* 122125764: sulfotransferase 2A1-like [K11822; EC 2.8.2.14]
* 122125765: sulfotransferase 2A1-like [K11822; EC 2.8.2.14]
* 122125766: sulfotransferase 2A1-like [K11822; EC 2.8.2.14]
* 122125767: sulfotransferase 2A1-like [K11822; EC 2.8.2.14]
* 122125768: sulfotransferase 2A1-like [K11822; EC 2.8.2.14]
* 122125769: sulfotransferase 2A1-like [K11822; EC 2.8.2.14]
* 122125770: sulfotransferase 2A1-like [K11822; EC 2.8.2.14]
* 122125771: sulfotransferase 2A1-like isoform X1 [K11822; EC 2.8.2.14]
* 122125772: sulfotransferase 2A1-like isoform X1 [K11822; EC 2.8.2.14]
* 122125773: sulfotransferase 2A1-like isoform X1 [K11822; EC 2.8.2.14]
* 122125775: sulfotransferase 2A1-like isoform X1 [K11822; EC 2.8.2.14]
* 122125776: sulfotransferase 2A1-like isoform X1 [K11822; EC 2.8.2.14]
* 122125777: sulfotransferase 2A1-like [K11822; EC 2.8.2.14]
* 122125778: sulfotransferase 2A1-like [K11822; EC 2.8.2.14]
* 122125780: sulfotransferase 2A1-like [K11822; EC 2.8.2.14]
* 122125785: sulfotransferase 2A1-like [K11822; EC 2.8.2.14]
* 122125786: sulfotransferase 2A1-like [K11822; EC 2.8.2.14]
* 122125788: sulfotransferase 2A1-like [K11822; EC 2.8.2.14]
* Slc9a3 (122121030): sodium/hydrogen exchanger 3 [K12040]
* Ldlr (122119822): low-density lipoprotein receptor [K12473]
* Slc4a4 (122106716): electrogenic sodium bicarbonate cotransporter 1 isoform X1 [K13575]
* Slc4a2 (122105880): anion exchange protein 2 isoform X1 [K13855]
* Slc4a5 (122125144): electrogenic sodium bicarbonate cotransporter 4 [K13857]
* Scarb1 (122098571): scavenger receptor class B member 1 isoform X1 [K13885]
* Slc5a1 (122095961): sodium/glucose cotransporter 1 [K14158]
* 122122028: sodium/glucose cotransporter 1-like [K14158]
* Slc10a1 (122118781): sodium/bile acid cotransporter [K14341]
* Slc10a2 (122122779): ileal sodium/bile acid cotransporter [K14342]
* Nceh1 (122107298): neutral cholesterol ester hydrolase 1 [K14349; EC 3.1.1.-]
* Slc51a (122097246): organic solute transporter subunit alpha [K14360]
* Slc51b (122114573): organic solute transporter subunit beta [K14361]
* 122096727: carbonic anhydrase 2 [K18245; EC 4.2.1.1]
